jasmonic acid biosynthesis

Organism: Zea mays Il14H
Source: MaizeGDB_E2P2_Il14H E2P2 pathway table (computationally predicted pathway/genome database)

Reactions in order:
1. dioxygen + α-linolenate => 13(S)-HPOTE (EC 1.13.11.12; RXN-1321)
   enzyme: linoleate 13S-lipoxygenase, encoded by Zm00028ab006110, Zm00028ab035510, Zm00028ab082800, Zm00028ab211950, Zm00028ab243370, Zm00028ab435520
2. 13(S)-HPOTE => H2O + (9Z,13S,15Z)-12,13-epoxyoctadeca-9,11,15-trienoate (EC 4.2.1.92; RXN1F-19)
   enzyme: hydroperoxide dehydratase, encoded by Zm00028ab009590, Zm00028ab059390, Zm00028ab211080, Zm00028ab220220, Zm00028ab409880
3. (9Z,13S,15Z)-12,13-epoxyoctadeca-9,11,15-trienoate => 12-oxo-cis-10,15-phytodienoate (EC 5.3.99.6; ALLENE-OXIDE-CYCLASE-RXN)
   enzyme: allene-oxide cyclase, encoded by Zm00028ab020760, Zm00028ab403450
4. H+ + NADPH + 12-oxo-cis-10,15-phytodienoate => NADP+ + 3-oxo-2-(cis-2'-pentenyl)-cyclopentane-1-octanoate (EC 1.3.1.42; 12-OXOPHYTODIENOATE-REDUCTASE-RXN)
   enzyme: 12-oxophytodienoate reductase, encoded by Zm00028ab041010, Zm00028ab083110, Zm00028ab134920, Zm00028ab182350, Zm00028ab286710, Zm00028ab365640, Zm00028ab382880, Zm00028ab382900
5. 3-oxo-2-(cis-2'-pentenyl)-cyclopentane-1-octanoate + coenzyme A + ATP => 3-oxo-2-(cis-2'-pentenyl)-cyclopentane-1-octanoyl-CoA + AMP + diphosphate (EC 6.2.1; RXN-10695)
   no enzyme is linked to this step in the database
6. 3-oxo-2-(cis-2'-pentenyl)-cyclopentane-1-octanoyl-CoA + dioxygen => 3-oxo-2-(cis-2'-pentenyl)-cyclopentane-1-(E-octa-2-enoyl)-CoA + hydrogen peroxide (EC 1.3.3.6; RXN-10696)
   enzyme: acyl-CoA oxidase, encoded by Zm00028ab017340, Zm00028ab126120, Zm00028ab151340, Zm00028ab172220, Zm00028ab174850, Zm00028ab222780, Zm00028ab267230, Zm00028ab275850, Zm00028ab289680, Zm00028ab386120, Zm00028ab389540, Zm00028ab434420
7. 3-oxo-2-(cis-2'-pentenyl)-cyclopentane-1-(E-octa-2-enoyl)-CoA + H2O => 3-oxo-2-(cis-2'-pentenyl)-cyclopentane-1-(3R-hydroxyoctanoyl)-CoA (EC 4.2.1.17; RXN-10697)
   enzyme: enoyl-CoA hydratase, encoded by Zm00028ab023020, Zm00028ab118420, Zm00028ab157050, Zm00028ab209390, Zm00028ab244470, Zm00028ab244480, Zm00028ab256530, Zm00028ab293420, Zm00028ab326680, Zm00028ab349490, Zm00028ab420510
8. NAD+ + 3-oxo-2-(cis-2'-pentenyl)-cyclopentane-1-(3R-hydroxyoctanoyl)-CoA => NADH + H+ + 3-oxo-2-(cis-2'-pentenyl)-cyclopentane-1-(3-oxooctanoyl)-CoA (EC 1.1.1.35; RXN-10698)
   enzyme: 3-hydroxyacyl-CoA dehydrogenase, encoded by Zm00028ab209390, Zm00028ab244470, Zm00028ab244480, Zm00028ab293420, Zm00028ab349490, Zm00028ab379360
9. 3-oxo-2-(cis-2'-pentenyl)-cyclopentane-1-(3-oxooctanoyl)-CoA + coenzyme A => 3-oxo-2-(cis-2'-pentenyl)-cyclopentane-1-hexanoyl-CoA + acetyl-CoA (EC 2.3.1.16; RXN-10699)
   enzyme: acetyl-CoA C-acyltransferase, encoded by Zm00028ab060210, Zm00028ab094870, Zm00028ab180690, Zm00028ab228570, Zm00028ab266340, Zm00028ab276330
10. 3-oxo-2-(cis-2'-pentenyl)-cyclopentane-1-hexanoyl-CoA + dioxygen => 3-oxo-2-(cis-2'-pentenyl)-cyclopentane-1-(E-hexa-2-enoyl)-CoA + hydrogen peroxide (EC 1.3.3.6; RXN-10706)
   no enzyme is linked to this step in the database
11. 3-oxo-2-(cis-2'-pentenyl)-cyclopentane-1-(E-hexa-2-enoyl)-CoA + H2O => 3-oxo-2-(cis-2'-pentenyl)-cyclopentane-1-(3R-hydroxyhexanoyl)-CoA (EC 4.2.1.17; RXN-10704)
   no enzyme is linked to this step in the database
12. NAD+ + 3-oxo-2-(cis-2'-pentenyl)-cyclopentane-1-(3R-hydroxyhexanoyl)-CoA => NADH + H+ + 3-oxo-2-(cis-2'-pentenyl)-cyclopentane-1-(3-oxohexanoyl)-CoA (EC 1.1.1.35; RXN-10702)
   no enzyme is linked to this step in the database
13. 3-oxo-2-(cis-2'-pentenyl)-cyclopentane-1-(3-oxohexanoyl)-CoA + coenzyme A => 3-oxo-2-(cis-2'-pentenyl)-cyclopentane-1-butanoyl-CoA + acetyl-CoA (EC 2.3.1.16; RXN-10700)
   no enzyme is linked to this step in the database
14. 3-oxo-2-(cis-2'-pentenyl)-cyclopentane-1-butanoyl-CoA + dioxygen => 3-oxo-2-(cis-2'-pentenyl)-cyclopentane-1-(E-buta-2-enoyl)-CoA + hydrogen peroxide (EC 1.3.3.6; RXN-10707)
   no enzyme is linked to this step in the database
15. 3-oxo-2-(cis-2'-pentenyl)-cyclopentane-1-(E-buta-2-enoyl)-CoA + H2O => 3-oxo-2-(cis-2'-pentenyl)-cyclopentane-1-(3R-hydroxybutanoyl)-CoA (EC 4.2.1.17; RXN-10705)
   no enzyme is linked to this step in the database
16. NAD+ + 3-oxo-2-(cis-2'-pentenyl)-cyclopentane-1-(3R-hydroxybutanoyl)-CoA => NADH + H+ + 3-oxo-2-(cis-2'-pentenyl)-cyclopentane-1-(3-oxobutanoyl)-CoA (EC 1.1.1.35; RXN-10703)
   no enzyme is linked to this step in the database
17. 3-oxo-2-(cis-2'-pentenyl)-cyclopentane-1-(3-oxobutanoyl)-CoA + coenzyme A => (+)-7-epi-jasmonoyl-CoA + acetyl-CoA (EC 2.3.1.16; RXN-10701)
   no enzyme is linked to this step in the database
18. (+)-7-epi-jasmonoyl-CoA + H2O => H+ + (+)-7-epi-jasmonate + coenzyme A (EC 3.1.2.20; RXN-10708)
   enzyme: acyl-CoA hydrolase, encoded by Zm00028ab036940, Zm00028ab083430, Zm00028ab104900, Zm00028ab121670, Zm00028ab312650, Zm00028ab314380, Zm00028ab348020, Zm00028ab434910, Zm00028ab441470, Zm00028ab446970
19. (+)-7-epi-jasmonate <=> (-)-jasmonate (RXN-745; spontaneous)

Genes (61): Zm00028ab006110, Zm00028ab035510, Zm00028ab082800, Zm00028ab211950, Zm00028ab243370, Zm00028ab435520, Zm00028ab009590, Zm00028ab059390, Zm00028ab211080, Zm00028ab220220, Zm00028ab409880, Zm00028ab020760, Zm00028ab403450, Zm00028ab041010, Zm00028ab083110, Zm00028ab134920, Zm00028ab182350, Zm00028ab286710, Zm00028ab365640, Zm00028ab382880, Zm00028ab382900, Zm00028ab017340, Zm00028ab126120, Zm00028ab151340, Zm00028ab172220, Zm00028ab174850, Zm00028ab222780, Zm00028ab267230, Zm00028ab275850, Zm00028ab289680, Zm00028ab386120, Zm00028ab389540, Zm00028ab434420, Zm00028ab023020, Zm00028ab118420, Zm00028ab157050, Zm00028ab209390, Zm00028ab244470, Zm00028ab244480, Zm00028ab256530, Zm00028ab293420, Zm00028ab326680, Zm00028ab349490, Zm00028ab420510, Zm00028ab379360, Zm00028ab060210, Zm00028ab094870, Zm00028ab180690, Zm00028ab228570, Zm00028ab266340, Zm00028ab276330, Zm00028ab036940, Zm00028ab083430, Zm00028ab104900, Zm00028ab121670, Zm00028ab312650, Zm00028ab314380, Zm00028ab348020, Zm00028ab434910, Zm00028ab441470, Zm00028ab446970

Identifier: PWY-735
Synonyms: jasmonate biosynthesis
Pathway class: Jasmonate Biosynthesis; Fatty Acid Derivative Biosynthesis
Evidence in the reference record: computational

Summary (from the reference record of this pathway):
Jasmonic acid (JA), its cyclic precursors and derivatives are collectively referred to as jasmonates (JAs). Jasmonates are important intracellular regulators mediating diverse developmental processes, such as seed germination, flower and fruit development, leaf abscission, and senescence [PMID 11607536]. In addition, jasmonates induce plant defense responses against a group of pathogens [PMID 10066616] and mechanical or herbivorous insect-driven wounding [PMID 1594598]. JA biosynthesis starts with the conversion of linolenate to 12-oxo-phytodienoate (OPDA) in the chloroplast, by sequential actions of lipoxygenase (LOX), allene oxide synthase (AOS) and allene oxide cyclase (AOC). OPDA once formed in the chloroplast needs to be transported into the peroxisome where it is reduced by OPDA reductase to give rise to 3-oxo-2(cis-2'-pentenyl)-cyclopentane-1-octanoate (OPC8). OPC8, in its CoA form, is converted to JA by shortening six carbons from the octanoate side chain via three cycles of beta oxidation. The final steps of JA synthesis is catalyzed by three core enzymes of the beta-oxidation cycle, acyl-CoA oxidase (ACX), multifunctional protein containing 2-trans-enoyl-CoA hydratase and 3-hydroxyacyl-CoA dehydrogenase activities, and 3-ketoacyl-CoA thiolase (KAT). JA biosynthesis is regulated at the transcriptional level. Strong correlation of gene expression of the Arabidopsis OPR3 (At2g06050) with 13-LOX (At1g72520, At1g17420), AOC (At3g25780), AOS (At5g42650) and OPCL1 (At1g20510) was reported in [PMID 16963437].
